Pathway: Pentose and glucuronate interconversions - Bacteroides faecis
KEGG pathway bfe00040
Organism: Bacteroides faecis (Prokaryotes > Bacteria > Bacteroidota > Bacteroides)
Derived from the reference map by orthology, which does not show that the pathway is active here.
Only part of this genome's gene assignments is listed here.
Class: Metabolism > Carbohydrate metabolism

Galacturonate degradation, bacteria, galacturonate => pyruvate + glyceraldehyde-3P (module M00631, complete in this genome):
Step 1: D-Galacturonate <=> D-Tagaturonate (R01983, EC 5.3.1.12). Catalysed by glucuronate isomerase: uxaC (K6V30_16785).
Step 2: D-Tagaturonate => D-Altronate. D-Altronate + NAD+ <=> D-Tagaturonate + NADH + H+ (R02555, EC 1.1.1.58). Catalysed by tagaturonate reductase: K6V30_16775.
Step 3: D-Altronate => 2-Dehydro-3-deoxy-D-gluconate. D-Altronate <=> 2-Dehydro-3-deoxy-D-gluconate + H2O (R01540, EC 4.2.1.7). Catalysed by altronate hydrolase: K6V30_19345.
Step 4: 2-Dehydro-3-deoxy-D-gluconate <=> 2-Dehydro-3-deoxy-6-phospho-D-gluconate. ATP + 2-Dehydro-3-deoxy-D-gluconate <=> ADP + 2-Dehydro-3-deoxy-6-phospho-D-gluconate (R01541, EC 2.7.1.45). Catalysed by 2-dehydro-3-deoxygluconokinase: K6V30_19335.
Step 5: 2-Dehydro-3-deoxy-6-phospho-D-gluconate <=> Pyruvate + D-Glyceraldehyde 3-phosphate. 2-Dehydro-3-deoxy-6-phospho-D-gluconate <=> D-Glyceraldehyde 3-phosphate + Pyruvate (R05605, EC 4.1.2.14). Catalysed by 2-dehydro-3-deoxyphosphogluconate aldolase / (4S)-4-hydroxy-2-oxoglutarate aldolase: K6V30_19330.

Further reactions:
  UDP-glucose <=> UDP-glucuronate. UDP-glucose + H2O + 2 NAD+ <=> UDP-glucuronate + 2 NADH + 2 H+ (R00286, EC 1.1.1.22). Catalysed by UDPglucose 6-dehydrogenase: K6V30_14830, K6V30_16755, K6V30_18775, K6V30_24455.
  D-Xylulose <=> D-Xylulose 5-phosphate. ATP + D-Xylulose <=> ADP + D-Xylulose 5-phosphate (R01639, EC 2.7.1.17). Catalysed by xylulokinase: xylB (K6V30_10645), K6V30_16950.
  Pectin => Pectate. Pectin + n H2O <=> n Methanol + Pectate (R02362, EC 3.1.1.11). Catalysed by pectinesterase: K6V30_08955, K6V30_08960.
  D-Glucuronate <=> D-Fructuronate (R01482, EC 5.3.1.12). Catalysed by glucuronate isomerase: uxaC.
  D-Mannonate <=> 2-Dehydro-3-deoxy-D-gluconate. D-Mannonate <=> 2-Dehydro-3-deoxy-D-gluconate + H2O (R05606, EC 4.2.1.8). Catalysed by mannonate dehydratase: uxuA (K6V30_13415), uxuA (K6V30_20420).
  L-Xylulose <=> L-Xylulose 1-phosphate. ATP + L-Xylulose <=> ADP + L-Xylulose 1-phosphate (R01902, EC 2.7.1.5). Catalysed by rhamnulokinase: rhaB (K6V30_07305), K6V30_19490.
  L-Xylulose 1-phosphate <=> Glycerone phosphate + Glycolaldehyde (R01785, EC 4.1.2.19). Catalysed by rhamnulose-1-phosphate aldolase: rhaD (K6V30_07320).
  D-Xylose <=> D-Xylulose (R01432, EC 5.3.1.5). Catalysed by xylose isomerase: xylA (K6V30_16945).
  5-Dehydro-4-deoxy-D-glucuronate <=> (4S)-4,6-Dihydroxy-2,5-dioxohexanoate (R04383, EC 5.3.1.17). Catalysed by 4-deoxy-L-threo-5-hexosulose-uronate ketol-isomerase: kduI (K6V30_04765), kduI (K6V30_08940).
  4-Deoxy-L-threo-hex-4-enopyranuronate <=> 5-Dehydro-4-deoxy-D-glucuronate (R13196, EC 4.2.99.25). Catalysed by unsaturated pyranuronate lyase: K6V30_04175.
  D-Ribulose 5-phosphate <=> D-Xylulose 5-phosphate (R01529, EC 5.1.3.1). Catalysed by ribulose-phosphate 3-epimerase: rpe (K6V30_08170).
  D-Arabinose <=> D-Ribulose (R01577, EC 5.3.1.3). Catalysed by L-fucose/D-arabinose isomerase: fucI (K6V30_19480).
  L-Arabinose <=> L-Ribulose (R01761, EC 5.3.1.4). Catalysed by L-arabinose isomerase: araA (K6V30_14710).
  L-Ribulose 5-phosphate <=> D-Xylulose 5-phosphate (R05850, EC 5.1.3.4). Catalysed by L-ribulose-5-phosphate 4-epimerase: K6V30_14720.

Modules complete in this genome:
  Galacturonate degradation, bacteria, galacturonate => pyruvate + glyceraldehyde-3P (M00631)
